A KEGG organism pathway
Organism: Terribacillus sp. DMT04 (Prokaryotes > Bacteria > Bacilli > Terribacillus)
Derived from the reference map by orthology, which does not show that the pathway is active here.

Reaction sequence 1:
Step 1: L-Glutamyl-tRNA(Glu) => (S)-4-Amino-5-oxopentanoate. L-Glutamyl-tRNA(Glu) + NADPH + H+ <=> (S)-4-Amino-5-oxopentanoate + tRNA(Glu) + NADP+ (R04109, EC 1.2.1.70). Catalysed by glutamyl-tRNA reductase: hemA (KS242_11210).
Step 2: (S)-4-Amino-5-oxopentanoate => 5-Aminolevulinate. 5-Aminolevulinate <=> (S)-4-Amino-5-oxopentanoate (R02272, EC 5.4.3.8). Catalysed by glutamate-1-semialdehyde 2,1-aminomutase: KS242_04760, hemL (KS242_11185).
Step 3: 5-Aminolevulinate => Porphobilinogen. 2 5-Aminolevulinate <=> Porphobilinogen + 2 H2O (R00036, EC 4.2.1.24). Catalysed by porphobilinogen synthase: hemB (KS242_11190).
Step 4: Porphobilinogen => Hydroxymethylbilane. 4 Porphobilinogen + H2O <=> Hydroxymethylbilane + 4 Ammonia (R00084, EC 2.5.1.61). Catalysed by hydroxymethylbilane synthase: hemC (KS242_11200).
Step 5: Hydroxymethylbilane => Uroporphyrinogen III. Hydroxymethylbilane <=> Uroporphyrinogen III + H2O (R03165, EC 4.2.1.75). Catalysed by uroporphyrinogen-III synthase: KS242_11195.
Step 6: Uroporphyrinogen III => Coproporphyrinogen III. Uroporphyrinogen III <=> Coproporphyrinogen III + 4 CO2 (R03197, EC 4.1.1.37). Catalysed by uroporphyrinogen decarboxylase: hemE (KS242_05720).
Step 7: Coproporphyrinogen III => Coproporphyrin III. Coproporphyrinogen III + 3 Oxygen <=> Coproporphyrin III + 3 Hydrogen peroxide (R04178, EC 1.3.3.15). Catalysed by protoporphyrinogen/coproporphyrinogen III oxidase: hemY (KS242_05730).
Step 8: Coproporphyrin III => Fe-coproporphyrin III. Fe-coproporphyrin III + 2 H+ <=> Coproporphyrin III + Fe2+ (R11329, EC 4.99.1.9). Catalysed by protoporphyrin/coproporphyrin ferrochelatase: hemH (KS242_05725).
Step 9: Fe-coproporphyrin III => Heme. Fe-coproporphyrin III + 2 Hydrogen peroxide <=> Heme + 2 CO2 + 4 H2O (R11522, EC 1.3.98.5). Catalysed by hydrogen peroxide-dependent heme synthase: KS242_14520.

Reaction sequence 2 (genes listed for only part of it):
Step 1: L-Glutamate => L-Glutamyl-tRNA(Glu). Reaction R05578. No gene is listed for this step.
Step 2: L-Glutamyl-tRNA(Glu) => (S)-4-Amino-5-oxopentanoate. Reaction R04109 (hemA), as in step 1 of reaction sequence 1.
Step 3: (S)-4-Amino-5-oxopentanoate => 5-Aminolevulinate. Reaction R02272 (KS242_04760, hemL), as in step 2 of reaction sequence 1.
Step 4: 5-Aminolevulinate => Porphobilinogen. Reaction R00036 (hemB), as in step 3 of reaction sequence 1.
Step 5: Porphobilinogen => Hydroxymethylbilane. Reaction R00084 (hemC), as in step 4 of reaction sequence 1.
Step 6: Hydroxymethylbilane => Uroporphyrinogen III. Reaction R03165 (KS242_11195), as in step 5 of reaction sequence 1.
Step 7: Uroporphyrinogen III => Coproporphyrinogen III. Reaction R03197 (hemE), as in step 6 of reaction sequence 1.
Step 8: Coproporphyrinogen III => Protoporphyrinogen IX. Reaction R03220 or R06895. No gene is listed for this step.
Step 9: Protoporphyrinogen IX => Protoporphyrin. Protoporphyrinogen IX + 3 Oxygen <=> Protoporphyrin + 3 Hydrogen peroxide (R03222, EC 1.3.3.4). Catalysed by protoporphyrinogen/coproporphyrinogen III oxidase: hemY.
Step 10: Protoporphyrin => Heme. Protoporphyrin + Fe2+ <=> Heme + 2 H+ (R00310, EC 4.98.1.1). Catalysed by protoporphyrin/coproporphyrin ferrochelatase: hemH.

Further reactions:
* Cob(II)yrinate a,c diamide => Adenosyl cobyrinate a,c diamide. 2 ATP + 2 Cob(II)yrinate a,c diamide + [Reduced NADPH---hemoprotein reductase] <=> 2 Triphosphate + 2 Adenosyl cobyrinate a,c diamide + [Oxidized NADPH---hemoprotein reductase] (R12184, EC 2.5.1.17). Catalysed by cob(I)alamin adenosyltransferase: KS242_04785.
* Cob(I)yrinate a,c diamide => Adenosyl cobyrinate a,c diamide. Cob(I)yrinate a,c diamide + ATP <=> Adenosyl cobyrinate a,c diamide + Triphosphate (R05220, EC 2.5.1.17). Catalysed by cob(I)alamin adenosyltransferase: KS242_04785.
* Uroporphyrinogen I => Coproporphyrinogen I. Uroporphyrinogen I <=> Coproporphyrinogen I + 4 CO2 (R04972, EC 4.1.1.37). Catalysed by uroporphyrinogen decarboxylase: hemE.
* Fe2+ => Fe3+. Oxygen + 4 Fe2+ + 4 H+ <=> 4 Fe3+ + 2 H2O (R00078, EC 1.16.3.1). Catalysed by bacterioferritin: KS242_05700.
* Heme => Heme O. Heme + H2O + trans,trans-Farnesyl diphosphate <=> Heme O + Diphosphate (R07411, EC 2.5.1.141). Catalysed by heme o synthase: cyoE (KS242_07370).
* Heme O => Heme A. Heme O + H2O + 2 Acceptor <=> Heme A + 2 Reduced acceptor (R07412, EC 1.17.99.9). Catalysed by heme a synthase: KS242_07365.
* Cob(I)alamin => Cobamide coenzyme. ATP + Cob(I)alamin <=> Triphosphate + Cobamide coenzyme (R01492, EC 2.5.1.17). Catalysed by cob(I)alamin adenosyltransferase: KS242_04785.
* Cobinamide => Adenosyl cobinamide. ATP + Cobinamide <=> Triphosphate + Adenosyl cobinamide (R07268, EC 2.5.1.17). Catalysed by cob(I)alamin adenosyltransferase: KS242_04785.

Name of this pathway: Porphyrin metabolism - Terribacillus sp. DMT04
KEGG pathway taid00860
Class: Metabolism > Metabolism of cofactors and vitamins

Porphyrins are a group of chemical compounds with the backbone ring structure consisting of four linked pyrrole units. Metal complexes of porphyrins, as well as those of corrinoids with the one-carbon shorter ring structure, play important biological roles. They include iron-containing heme, magnesium-containing chlorophyll, nickel-containing coenzyme F430 and cobalt-containing cobamide (such as vitamin B12 coenzyme) as shown in this map.

Modules complete in this genome:
* Heme biosynthesis, bacteria, glutamyl-tRNA => coproporphyrin III => heme (M00926)
